Cell cycle organisation > mitosis and meiosis > meiotic recombination > meiotic crossover > class I interference-sensitive crossover pathway > accessory protein (HEI10/ZIP3)
Sorghum bicolor, MapMan bin assignment (PLAZA 5.0)

Identifier: 13.3.5.5.1.8
Parent bin: Cell cycle organisation > mitosis and meiosis > meiotic recombination > meiotic crossover > class I interference-sensitive crossover pathway

Genes assigned to this bin (2):
- LOC8073809 (E3 ubiquitin-protein ligase CCNB1IP1 homolog)
- Sobic.010G164300
